Pathway: Sulfur metabolism - Burkholderia mayonis
KEGG pathway buu00920
Organism: Burkholderia mayonis (Prokaryotes > Bacteria > Betaproteobacteria > Burkholderia)
The steps and any description are KEGG's general ones. This genome's genes are matched to them by orthology.
Class: Metabolism > Energy metabolism

## Assimilatory sulfate reduction, sulfate => H2S (module M00176, complete in this genome)
Step 1: Sulfate <=> Adenylyl sulfate. ATP + Sulfate <=> Diphosphate + Adenylyl sulfate (R00529, EC 2.7.7.4). Catalysed by sulfate adenylyltransferase subunit 1: WS70_04755; sulfate adenylyltransferase subunit 2: WS70_04750.
Step 2: Adenylyl sulfate => 3'-Phosphoadenylyl sulfate. ATP + Adenylyl sulfate <=> ADP + 3'-Phosphoadenylyl sulfate (R00509, EC 2.7.1.25). Catalysed by adenylylsulfate kinase: WS70_05980.
Step 3: 3'-Phosphoadenylyl sulfate => Sulfite. Thioredoxin + 3'-Phosphoadenylyl sulfate <=> Thioredoxin disulfide + Sulfite + Adenosine 3',5'-bisphosphate (R02021, EC 1.8.4.8). Catalysed by phosphoadenosine phosphosulfate reductase: WS70_04745.
Step 4: Sulfite <=> Hydrogen sulfide. Hydrogen sulfide + 3 NADP+ + 3 H2O <=> Sulfite + 3 NADPH + 3 H+ (R00858, EC 1.8.1.2). Catalysed by sulfite reductase (NADPH) flavoprotein alpha-component: WS70_23885; sulfite reductase (NADPH) hemoprotein beta-component: WS70_04735.

## Cysteine biosynthesis, serine => cysteine (module M00021, complete in this genome)
Step 1: L-Serine => O-Acetyl-L-serine. L-Serine + Acetyl-CoA <=> O-Acetyl-L-serine + CoA (R00586, EC 2.3.1.30). Catalysed by serine O-acetyltransferase: WS70_06515, WS70_17875.
Step 2: O-Acetyl-L-serine + Hydrogen sulfide => L-Cysteine. O-Acetyl-L-serine + Hydrogen sulfide <=> L-Cysteine + Acetate (R00897, EC 2.5.1.47). Catalysed by cysteine synthase: WS70_19905, WS70_22575.

## Dimethylsulfoniopropionate (DMSP) degradation, demethylation pathway, DMSP => methanethiol (module M00990, partly present)
Step 1: S,S-Dimethyl-beta-propiothetin => 3-(Methylthio)propanoate. Reaction R10333. No gene is listed for this step.
Step 2: 3-(Methylthio)propanoate => 3-(Methylthio)propanoyl-CoA. ATP + 3-(Methylthio)propanoate + CoA <=> AMP + Diphosphate + 3-(Methylthio)propanoyl-CoA (R10820, EC 6.2.1.44). Catalysed by 3-(methylthio)propionyl---CoA ligase: WS70_07455, WS70_20975.
Step 3: 3-(Methylthio)propanoyl-CoA => 3-(Methylthio)acryloyl-CoA. 3-(Methylthio)propanoyl-CoA + Acceptor <=> 3-(Methylthio)acryloyl-CoA + Reduced acceptor (R11130, EC 1.3.99.41). Catalysed by 3-(methylsulfanyl)propanoyl-CoA dehydrogenase: WS70_12540, WS70_14500.
Step 4: 3-(Methylthio)acryloyl-CoA => Methanethiol + Acetaldehyde. Reaction R10936. No gene is listed for this step.

## Further reactions
O-Succinyl-L-homoserine + Hydrogen sulfide => Succinate + L-Homocysteine. O-Succinyl-L-homoserine + Hydrogen sulfide <=> L-Homocysteine + Succinate (R01288, EC 2.5.1.-). Catalysed by O-succinylhomoserine sulfhydrylase: WS70_25880.
Hydrogen sulfide => Polysulfide. n Hydrogen sulfide + n Quinone <=> Polysulfide + n Hydroquinone (R10152, EC 1.8.5.4). Catalysed by sulfide:quinone oxidoreductase: WS70_08960, WS70_08990.
Sulfite => Sulfate. Sulfite + Quinone + H2O <=> Sulfate + Hydroquinone (R11487, EC 1.8.5.6). Catalysed by sulfite dehydrogenase (quinone) subunit SoeA: WS70_28415; sulfite dehydrogenase (quinone) subunit SoeB: WS70_28420; sulfite dehydrogenase (quinone) subunit SoeC: WS70_28425.
Thiosulfate => Sulfite. Thiosulfate + Cyanide ion <=> Sulfite + Thiocyanate (R01931, EC 2.8.1.1). Catalysed by thiosulfate/3-mercaptopyruvate sulfurtransferase: WS70_26255.
L-Homoserine => O-Succinyl-L-homoserine. Succinyl-CoA + L-Homoserine <=> CoA + O-Succinyl-L-homoserine (R01777, EC 2.3.1.46). Catalysed by homoserine O-acetyltransferase/O-succinyltransferase: metX (WS70_16665).
Taurine => Sulfite. Taurine + 2-Oxoglutarate + Oxygen <=> Sulfite + Aminoacetaldehyde + Succinate + CO2 (R05320, EC 1.14.11.17). Catalysed by taurine dioxygenase: WS70_25120.
Alkanesulfonate => Sulfite. Alkanesulfonate + Reduced FMN + Oxygen <=> Aldehyde + FMN + Sulfite + H2O (R07210, EC 1.14.14.5). Catalysed by FMN reductase: WS70_24770; alkanesulfonate monooxygenase: WS70_09470.
Dimethyl sulfone => Methanesulfonic acid. Dimethyl sulfone + 2 Reduced FMN + 2 Oxygen <=> Methanesulfonic acid + Formaldehyde + 2 FMN + 2 H2O (R10203, EC 1.14.14.35). Catalysed by dimethylsulfone monooxygenase: WS70_20530.
Methanesulfonic acid => Sulfite. Methanesulfonic acid + Reduced FMN + Oxygen <=> FMN + Sulfite + H2O + Formaldehyde (R10206, EC 1.14.14.34, 1.14.14.5). Catalysed by FMN reductase: WS70_24770; alkanesulfonate monooxygenase: WS70_09470.

## Other genes on the map
WS70_15685: thiosulfate transporter subunit [K02048]
WS70_07910: sulfate transporter subunit [K23163]
WS70_07915: sulfate transporter [K02046]
WS70_07920: sulfate ABC transporter permease [K02047]
WS70_07925: sulfate ABC transporter ATP-binding protein [K02045; EC 7.3.2.3]
tauA (WS70_25115): taurine ABC transporter substrate-binding protein [K15551]
WS70_25105: taurine ABC transporter permease [K15552]
tauB (WS70_25110): taurine transporter ATP-binding subunit [K10831; EC 7.6.2.7]
WS70_00225: nitrate ABC transporter substrate-binding protein [K15553]
WS70_11465: ABC transporter substrate-binding protein [K15553]
WS70_22105: sulfonate ABC transporter substrate-binding protein [K15553]
WS70_00215: ABC transporter permease [K15554]
WS70_09465: ABC transporter permease [K15554]
WS70_00220: mannosyltransferase [K15555; EC 7.6.2.14]
WS70_09460: aliphatic sulfonate ABC transporter ATP-binding protein [K15555; EC 7.6.2.14]

## Modules complete in this genome
Cysteine biosynthesis, serine => cysteine (M00021)
Assimilatory sulfate reduction, sulfate => H2S (M00176)
